# Pinene, camphor and geraniol degradation - Nocardia brasiliensis
KEGG pathway nbr00907
Organism: Nocardia brasiliensis (Prokaryotes > Bacteria > Actinomycetota > Nocardia)
Genes are placed on KEGG's reference pathway by orthology. The organism may not use every step.
Class: Metabolism > Metabolism of terpenoids and polyketides

[Reactions]
- 3-Hydroxy-3-(4-methylpent-3-en-1-yl)glutaryl-CoA => 7-Methyl-3-oxo-6-octenoyl-CoA. 3-Hydroxy-3-(4-methylpent-3-en-1-yl)glutaryl-CoA <=> 7-Methyl-3-oxo-6-octenoyl-CoA + Acetate (R08090, EC 4.1.3.4). Catalysed by hydroxymethylglutaryl-CoA lyase: O3I_035370.
- 7-Methyl-3-oxo-6-octenoyl-CoA => 5-Methylhex-4-enoyl-CoA. 7-Methyl-3-oxo-6-octenoyl-CoA + CoA <=> 5-Methylhex-4-enoyl-CoA + Acetyl-CoA (R08091, EC 2.3.1.16). Catalysed by acetyl-CoA acyltransferase: O3I_002800, O3I_002865, O3I_003405, O3I_005245, O3I_032645, O3I_035060, O3I_041190.
- (2E)-5-Methylhexa-2,4-dienoyl-CoA => 3-Hydroxy-5-methylhex-4-enoyl-CoA. (2E)-5-Methylhexa-2,4-dienoyl-CoA + H2O <=> 3-Hydroxy-5-methylhex-4-enoyl-CoA (R08093, EC 4.2.1.17). Catalysed by enoyl-CoA hydratase: O3I_006115, O3I_029395, O3I_032210; 3-hydroxyacyl-CoA dehydrogenase / enoyl-CoA hydratase / 3-hydroxybutyryl-CoA epimerase: O3I_001385, O3I_003940.
- 3-Hydroxy-5-methylhex-4-enoyl-CoA => 5-Methyl-3-oxo-4-hexenoyl-CoA. 3-Hydroxy-5-methylhex-4-enoyl-CoA + NAD+ <=> 5-Methyl-3-oxo-4-hexenoyl-CoA + NADH + H+ (R08094, EC 1.1.1.35). Catalysed by 3-hydroxyacyl-CoA dehydrogenase / enoyl-CoA hydratase / 3-hydroxybutyryl-CoA epimerase: O3I_001385, O3I_003940.
- 5-Methyl-3-oxo-4-hexenoyl-CoA => 3-Methylcrotonyl-CoA. 5-Methyl-3-oxo-4-hexenoyl-CoA + CoA <=> 3-Methylcrotonyl-CoA + Acetyl-CoA (R08095, EC 2.3.1.16). Catalysed by acetyl-CoA acyltransferase: O3I_002800, O3I_002865, O3I_003405, O3I_005245, O3I_032645, O3I_035060, O3I_041190.
- cis-2-Methyl-5-isopropylhexa-2,5-dienoyl-CoA => 3-Hydroxy-2,6-dimethyl-5-methylene-heptanoyl-CoA. cis-2-Methyl-5-isopropylhexa-2,5-dienoyl-CoA + H2O <=> 3-Hydroxy-2,6-dimethyl-5-methylene-heptanoyl-CoA (R06411, EC 4.2.1.17). Catalysed by enoyl-CoA hydratase: O3I_006115, O3I_029395, O3I_032210; 3-hydroxyacyl-CoA dehydrogenase / enoyl-CoA hydratase / 3-hydroxybutyryl-CoA epimerase: O3I_001385, O3I_003940.
- trans-2-Methyl-5-isopropylhexa-2,5-dienoyl-CoA => 3-Hydroxy-2,6-dimethyl-5-methylene-heptanoyl-CoA. trans-2-Methyl-5-isopropylhexa-2,5-dienoyl-CoA + H2O <=> 3-Hydroxy-2,6-dimethyl-5-methylene-heptanoyl-CoA (R06412, EC 4.2.1.17). Catalysed by enoyl-CoA hydratase: O3I_006115, O3I_029395, O3I_032210; 3-hydroxyacyl-CoA dehydrogenase / enoyl-CoA hydratase / 3-hydroxybutyryl-CoA epimerase: O3I_001385, O3I_003940.
- Links (R)-(+)-Citronellal and Citronellate. (R)-(+)-Citronellal + NAD+ + H2O <=> Citronellate + NADH + H+ (R08087, EC 1.2.1.-). Catalysed by citronellol/citronellal dehydrogenase: O3I_000905, O3I_018820.
- Citronellyl-CoA => Geranoyl-CoA. Citronellyl-CoA + Acceptor <=> Geranoyl-CoA + Reduced acceptor (R08089, EC 1.3.99.-). Catalysed by citronellyl-CoA dehydrogenase: O3I_017615.
- Links (S)-(-)-Citronellal and Citronellate. (S)-(-)-Citronellal + NAD+ + H2O <=> Citronellate + NADH + H+ (R08096, EC 1.2.1.-). Catalysed by citronellol/citronellal dehydrogenase: O3I_000905, O3I_018820.
- Links beta-Citronellol and (R)-(+)-Citronellal. beta-Citronellol + NAD+ <=> (R)-(+)-Citronellal + NADH + H+ (R10125, EC 1.1.1.-). Catalysed by citronellol/citronellal dehydrogenase: O3I_000905, O3I_018820.
- Links (-)-Citronellol and (S)-(-)-Citronellal. (-)-Citronellol + NAD+ <=> (S)-(-)-Citronellal + NADH + H+ (R10126, EC 1.1.1.-). Catalysed by citronellol/citronellal dehydrogenase: O3I_000905, O3I_018820.
